A KEGG organism pathway
Organism: Micromonospora aurantiaca (Prokaryotes > Bacteria > Actinomycetota > Micromonospora)
The steps and any description are KEGG's general ones. This genome's genes are matched to them by orthology.

Reactions:
  Homogentisate => 4-Maleylacetoacetate. Homogentisate + Oxygen <=> 4-Maleylacetoacetate (R02519, EC 1.13.11.5). Catalysed by homogentisate 1,2-dioxygenase: Micau_5828.
  4-Fumarylacetoacetate => Fumarate + Acetoacetate. Acetoacetate + Fumarate <=> 4-Fumarylacetoacetate + H2O (R01364, EC 3.7.1.2). Catalysed by fumarylacetoacetase: Micau_5826.
  Acrylic acid => Propenoyl-CoA. Acetyl-CoA + Acrylic acid <=> Acetate + Propenoyl-CoA (R05509, EC 2.8.3.12). Catalysed by glutaconate CoA-transferase, subunit A: Micau_3779; glutaconate CoA-transferase, subunit B: Micau_3780.
  Acrylamide => Acrylic acid. Acrylic acid + Ammonia <=> Acrylamide + H2O (R05551, EC 3.5.1.4). Catalysed by amidase: Micau_0927, Micau_4932, Micau_2543.
  2-Phenylacetamide => Phenylacetic acid. 2-Phenylacetamide + H2O <=> Phenylacetic acid + Ammonia (R02540, EC 3.5.1.4). Catalysed by amidase: Micau_0927, Micau_4932, Micau_2543.

Name of this pathway: Styrene degradation - Micromonospora aurantiaca
KEGG pathway mau00643
Class: Metabolism > Xenobiotics biodegradation and metabolism
